# glysoja_038599 targets

Organism: Glycine soja
Source: PlantRegMap
Method: promoter scan with the factor's binding motif, no further support

Genes with the motif in their promoter (625):
glysoja_000016, glysoja_000087, glysoja_000090, glysoja_000093, glysoja_000108, glysoja_000164, glysoja_000192, glysoja_000341, glysoja_000342, glysoja_000636, glysoja_000721, glysoja_000747, glysoja_000748, glysoja_000825, glysoja_000975, glysoja_000986, glysoja_001015, glysoja_001371, glysoja_001482, glysoja_001508, glysoja_001642, glysoja_001683, glysoja_001738, glysoja_001777, glysoja_001846,
glysoja_001865, glysoja_001979, glysoja_002203, glysoja_002229, glysoja_002285, glysoja_002423, glysoja_002614, glysoja_002630, glysoja_002776, glysoja_002801, glysoja_003016, glysoja_003039, glysoja_003048, glysoja_003082, glysoja_003159, glysoja_003294, glysoja_003295, glysoja_003340, glysoja_003364, glysoja_003374, glysoja_003604, glysoja_003638, glysoja_003663, glysoja_003829, glysoja_003884,
glysoja_003926, glysoja_003940, glysoja_004039, glysoja_004139, glysoja_004173, glysoja_004326, glysoja_004331, glysoja_004454, glysoja_004635, glysoja_004717, glysoja_004824, glysoja_004851, glysoja_005030, glysoja_005185, glysoja_005186, glysoja_005459, glysoja_005485, glysoja_005520, glysoja_006097, glysoja_006211, glysoja_006212, glysoja_006213, glysoja_006214, glysoja_006277, glysoja_006351,
glysoja_006369, glysoja_006510, glysoja_006550, glysoja_006574, glysoja_006804, glysoja_006955, glysoja_006974, glysoja_007031, glysoja_007191, glysoja_007357, glysoja_007369, glysoja_007397, glysoja_007650, glysoja_007751, glysoja_007888, glysoja_007962, glysoja_008022, glysoja_008075, glysoja_008085, glysoja_008099, glysoja_008167, glysoja_008350, glysoja_008389, glysoja_008433, glysoja_008477,
glysoja_008522, glysoja_008544, glysoja_008595, glysoja_008645, glysoja_008729, glysoja_008787, glysoja_008921, glysoja_009082, glysoja_009084, glysoja_009161, glysoja_009371, glysoja_009431, glysoja_009433, glysoja_009561, glysoja_009832, glysoja_009863, glysoja_009905, glysoja_009989, glysoja_010063, glysoja_010322, glysoja_010364, glysoja_010365, glysoja_010366, glysoja_010369, glysoja_010418,
glysoja_010467, glysoja_010530, glysoja_010572, glysoja_010627, glysoja_010715, glysoja_010749, glysoja_010880, glysoja_011204, glysoja_011271, glysoja_011344, glysoja_011352, glysoja_011406, glysoja_011627, glysoja_011681, glysoja_011714, glysoja_011808, glysoja_011841, glysoja_011972, glysoja_012254, glysoja_012291, glysoja_012315, glysoja_012379, glysoja_012468, glysoja_012510, glysoja_012610,
glysoja_012633, glysoja_012647, glysoja_012859, glysoja_012948, glysoja_013027, glysoja_013234, glysoja_013298, glysoja_013303, glysoja_013332, glysoja_013364, glysoja_013417, glysoja_013470, glysoja_013481, glysoja_013637, glysoja_013641, glysoja_013652, glysoja_013668, glysoja_013853, glysoja_013929, glysoja_013944, glysoja_014213, glysoja_014233, glysoja_014251, glysoja_014386, glysoja_014722,
glysoja_014941, glysoja_015173, glysoja_015219, glysoja_015358, glysoja_015411, glysoja_015441, glysoja_015471, glysoja_015744, glysoja_015754, glysoja_015790, glysoja_015942, glysoja_016024, glysoja_016111, glysoja_016137, glysoja_016182, glysoja_016243, glysoja_016305, glysoja_016420, glysoja_016487, glysoja_016642, glysoja_016726, glysoja_016767, glysoja_016884, glysoja_016967, glysoja_017028,
glysoja_017049, glysoja_017130, glysoja_017171, glysoja_017444, glysoja_017455, glysoja_017484, glysoja_017493, glysoja_017903, glysoja_018017, glysoja_018184, glysoja_018187, glysoja_018209, glysoja_018288, glysoja_018508, glysoja_018556, glysoja_018563, glysoja_018633, glysoja_018765, glysoja_018912, glysoja_019082, glysoja_019294, glysoja_019409, glysoja_019429, glysoja_019436, glysoja_019520,
glysoja_019570, glysoja_019641, glysoja_019651, glysoja_019708, glysoja_019778, glysoja_019945, glysoja_020088, glysoja_020099, glysoja_020114, glysoja_020161, glysoja_020166, glysoja_020233, glysoja_020278, glysoja_020519, glysoja_020601, glysoja_020606, glysoja_020694, glysoja_020816, glysoja_020897, glysoja_020905, glysoja_020936, glysoja_020954, glysoja_021025, glysoja_021117, glysoja_021191,
glysoja_021231, glysoja_021289, glysoja_021306, glysoja_021327, glysoja_021388, glysoja_021408, glysoja_021508, glysoja_021509, glysoja_021514, glysoja_021550, glysoja_021648, glysoja_021770, glysoja_021869, glysoja_021948, glysoja_021970, glysoja_021998, glysoja_022029, glysoja_022235, glysoja_022264, glysoja_022386, glysoja_022506, glysoja_022707, glysoja_022829, glysoja_022840, glysoja_022937,
glysoja_023046, glysoja_023150, glysoja_023464, glysoja_023605, glysoja_023728, glysoja_023783, glysoja_023784, glysoja_023919, glysoja_023985, glysoja_024095, glysoja_024116, glysoja_024295, glysoja_024377, glysoja_024442, glysoja_024448, glysoja_024460, glysoja_024505, glysoja_024587, glysoja_024638, glysoja_024674, glysoja_024687, glysoja_024705, glysoja_024787, glysoja_024804, glysoja_024905,
glysoja_025166, glysoja_025254, glysoja_025275, glysoja_025298, glysoja_025309, glysoja_025700, glysoja_025721, glysoja_025740, glysoja_025777, glysoja_025847, glysoja_026047, glysoja_026073, glysoja_026076, glysoja_026143, glysoja_026217, glysoja_026246, glysoja_026261, glysoja_026531, glysoja_026624, glysoja_026877, glysoja_026953, glysoja_026978, glysoja_026987, glysoja_027008, glysoja_027012,
glysoja_027220, glysoja_027223, glysoja_027238, glysoja_027435, glysoja_027473, glysoja_027587, glysoja_027672, glysoja_027757, glysoja_027780, glysoja_027890, glysoja_027926, glysoja_027938, glysoja_027948, glysoja_028001, glysoja_028011, glysoja_028100, glysoja_028148, glysoja_028176, glysoja_028238, glysoja_028304, glysoja_028337, glysoja_028447, glysoja_028538, glysoja_028541, glysoja_028602,
glysoja_028604, glysoja_028623, glysoja_028689, glysoja_028705, glysoja_028771, glysoja_028797, glysoja_028806, glysoja_028896, glysoja_028904, glysoja_029081, glysoja_029095, glysoja_029122, glysoja_029152, glysoja_029155, glysoja_029274, glysoja_029292, glysoja_029407, glysoja_029434, glysoja_029522, glysoja_029797, glysoja_029867, glysoja_029911, glysoja_029916, glysoja_029920, glysoja_029952,
glysoja_029979, glysoja_030046, glysoja_030257, glysoja_030282, glysoja_030315, glysoja_030370, glysoja_030396, glysoja_030610, glysoja_030672, glysoja_030707, glysoja_030711, glysoja_030782, glysoja_030816, glysoja_030825, glysoja_030860, glysoja_030917, glysoja_030931, glysoja_030951, glysoja_030973, glysoja_031159, glysoja_031161, glysoja_031209, glysoja_031402, glysoja_031449, glysoja_031497,
glysoja_031610, glysoja_031791, glysoja_031792, glysoja_031856, glysoja_031912, glysoja_031913, glysoja_031943, glysoja_031984, glysoja_032032, glysoja_032295, glysoja_032354, glysoja_032450, glysoja_032473, glysoja_032487, glysoja_032507, glysoja_032515, glysoja_032581, glysoja_032594, glysoja_032668, glysoja_032774, glysoja_032863, glysoja_032864, glysoja_032918, glysoja_032920, glysoja_032934,
glysoja_032937, glysoja_032938, glysoja_033215, glysoja_033254, glysoja_033391, glysoja_033419, glysoja_033438, glysoja_033441, glysoja_033682, glysoja_033719, glysoja_033732, glysoja_033903, glysoja_033998, glysoja_034686, glysoja_034734, glysoja_034778, glysoja_034963, glysoja_035119, glysoja_035214, glysoja_035294, glysoja_035567, glysoja_035593, glysoja_035656, glysoja_035725, glysoja_035802,
glysoja_035899, glysoja_036094, glysoja_036191, glysoja_036323, glysoja_036452, glysoja_036505, glysoja_036654, glysoja_036683, glysoja_036868, glysoja_037326, glysoja_037416, glysoja_037501, glysoja_037561, glysoja_037562, glysoja_037599, glysoja_037665, glysoja_037748, glysoja_037786, glysoja_037852, glysoja_037860, glysoja_037958, glysoja_037990, glysoja_037999, glysoja_038153, glysoja_038154,
glysoja_038229, glysoja_038397, glysoja_038495, glysoja_038555, glysoja_038565, glysoja_038614, glysoja_038641, glysoja_038789, glysoja_038807, glysoja_038835, glysoja_039017, glysoja_039066, glysoja_039224, glysoja_039231, glysoja_039318, glysoja_039324, glysoja_039361, glysoja_039422, glysoja_039426, glysoja_039436, glysoja_039556, glysoja_039601, glysoja_039622, glysoja_039749, glysoja_039788,
glysoja_039791, glysoja_039866, glysoja_039885, glysoja_039916, glysoja_040153, glysoja_040261, glysoja_040272, glysoja_040289, glysoja_040300, glysoja_040375, glysoja_040670, glysoja_040856, glysoja_040904, glysoja_040915, glysoja_040958, glysoja_041011, glysoja_041028, glysoja_041043, glysoja_041113, glysoja_041140, glysoja_041148, glysoja_041154, glysoja_041182, glysoja_041268, glysoja_041310,
glysoja_041410, glysoja_041437, glysoja_041491, glysoja_041492, glysoja_041614, glysoja_041767, glysoja_041857, glysoja_041952, glysoja_042280, glysoja_042301, glysoja_042328, glysoja_042351, glysoja_042499, glysoja_042601, glysoja_042734, glysoja_042781, glysoja_042818, glysoja_042853, glysoja_042886, glysoja_043051, glysoja_043052, glysoja_043076, glysoja_043127, glysoja_043289, glysoja_043318,
glysoja_043351, glysoja_043526, glysoja_043983, glysoja_044190, glysoja_044214, glysoja_044230, glysoja_044243, glysoja_044484, glysoja_044603, glysoja_044664, glysoja_044744, glysoja_044751, glysoja_044928, glysoja_045247, glysoja_045434, glysoja_045447, glysoja_045483, glysoja_045581, glysoja_045633, glysoja_045812, glysoja_045821, glysoja_045851, glysoja_045854, glysoja_045883, glysoja_046042,
glysoja_046079, glysoja_046170, glysoja_046171, glysoja_046198, glysoja_046333, glysoja_046395, glysoja_046497, glysoja_046516, glysoja_046632, glysoja_046665, glysoja_046788, glysoja_046811, glysoja_046818, glysoja_046859, glysoja_046955, glysoja_047026, glysoja_047074, glysoja_047075, glysoja_047102, glysoja_047103, glysoja_047104, glysoja_047265, glysoja_047318, glysoja_047446, glysoja_047450,
glysoja_047501, glysoja_047585, glysoja_047586, glysoja_047893, glysoja_048183, glysoja_048268, glysoja_048275, glysoja_048444, glysoja_048460, glysoja_048509, glysoja_048559, glysoja_048658, glysoja_048873, glysoja_049048, glysoja_049188, glysoja_049241, glysoja_049255, glysoja_049318, glysoja_049358, glysoja_049386, glysoja_049436, glysoja_049742, glysoja_049782, glysoja_050075, glysoja_050376
